Organism: Hordeum vulgare
Source: MapMan bin assignment (PLAZA 5.0)

Genes assigned to this bin (1):
- Horvu_MOREX_1H01G565300

MapMan bin: RNA processing > RNA surveillance > exosome complex > associated co-factor activities > regulatory cofactor (RIPR)
Identifier: 16.4.1.2.8
Parent bin: RNA processing > RNA surveillance > exosome complex > associated co-factor activities
